One subsystem of AGORA2 Paeniclostridium sordellii UMC4404, a genome-scale metabolic model of Paeniclostridium sordellii UMC4404, version 2.01: 11 reactions and 9 genes.
Reactions are grouped by the subsystem they have in other AGORA2 strains.

reaction | equation | compartment | EC | gene rule | PMID
adenylsuccinate lyase | N6-(1,2-Dicarboxyethyl)-AMP <=> AMP + Fumarate | cytoplasm | 4.3.2.2 | Paeniclostridium_sordellii_UMC4404__.RAST.CDS.440 | -
adenylosuccinate lyase | (S)-2-[5-Amino-1-(5-phospho-D-ribosyl)imidazole-4-carboxamido]succinate <=> 5-Amino-1-(5-Phospho-D-ribosyl)imidazole-4-carboxamide + Fumarate | cytoplasm | 4.3.2.2 | Paeniclostridium_sordellii_UMC4404__.RAST.CDS.440 | -
Phosphoribosylaminoimidazolecarboxamide Formyltransferase | 10-Formyltetrahydrofolate + 5-Amino-1-(5-Phospho-D-ribosyl)imidazole-4-carboxamide <=> 5-Formamido-1-(5-phospho-D-ribosyl)imidazole-4-carboxamide + 5,6,7,8-Tetrahydrofolate | cytoplasm | 2.1.2.3 | Paeniclostridium_sordellii_UMC4404__.RAST.CDS.3144 and Paeniclostridium_sordellii_UMC4404__.RAST.CDS.3144 | -
IMP Cyclohydrolase | Water + IMP <=> 5-Formamido-1-(5-phospho-D-ribosyl)imidazole-4-carboxamide | cytoplasm | 2.1.2.3, 3.5.4.10 | Paeniclostridium_sordellii_UMC4404__.RAST.CDS.3144 and Paeniclostridium_sordellii_UMC4404__.RAST.CDS.3144 | -
Glutamine Phosphoribosyldiphosphate Amidotransferase | L-glutamine + Water + 5-Phospho-alpha-D-ribose 1-diphosphate => L-glutamate + Diphosphate + 5-Phospho-beta-D-ribosylamine | cytoplasm | 2.4.2.14 | Paeniclostridium_sordellii_UMC4404__.RAST.CDS.3141 | -
phosphoribosylglycinamide synthetase | ATP + Glycine + 5-Phospho-beta-D-ribosylamine => ADP + N1-(5-Phospho-D-ribosyl)glycinamide + proton + hydrogenphosphate | cytoplasm | 6.3.4.13 | Paeniclostridium_sordellii_UMC4404__.RAST.CDS.3145 | -
phosphoribosylglycinamide formyltransferase, irreversible | 10-Formyltetrahydrofolate + N1-(5-Phospho-D-ribosyl)glycinamide => N2-Formyl-N1-(5-phospho-D-ribosyl)glycinamide + proton + 5,6,7,8-Tetrahydrofolate | cytoplasm | 2.1.2.2 | Paeniclostridium_sordellii_UMC4404__.RAST.CDS.3143 | -
Phosphoribosylformylglycinamidine Synthase | ATP + N2-Formyl-N1-(5-phospho-D-ribosyl)glycinamide + L-glutamine + Water => ADP + 2-(Formamido)-N1-(5-phospho-D-ribosyl)acetamidine + L-glutamate + proton + hydrogenphosphate | cytoplasm | 6.3.5.3 | Paeniclostridium_sordellii_UMC4404__.RAST.CDS.3146 and unknown gene and Paeniclostridium_sordellii_UMC4404__.RAST.CDS.3146 | -
phosphoribosylaminoimidazole synthase | ATP + 2-(Formamido)-N1-(5-phospho-D-ribosyl)acetamidine => ADP + 5-amino-1-(5-phospho-D-ribosyl)imidazole + 2 proton + hydrogenphosphate | cytoplasm | 6.3.3.1 | Paeniclostridium_sordellii_UMC4404__.RAST.CDS.3142 | -
Phosphoribosylaminoimidazole carboxylase | 5-amino-1-(5-phospho-D-ribosyl)imidazole + ATP + Bicarbonate => 5-amino-1-(5-phospho-D-ribosyl)imidazole-4-carboxylate + ADP + proton + hydrogenphosphate | cytoplasm | 4.1.1.21 | unknown gene and Paeniclostridium_sordellii_UMC4404__.RAST.CDS.3139 | -
phosphoribosylaminoimidazolesuccinocarboxamide synthase | 5-amino-1-(5-phospho-D-ribosyl)imidazole-4-carboxylate + L-aspartate + ATP => (S)-2-[5-Amino-1-(5-phospho-D-ribosyl)imidazole-4-carboxamido]succinate + ADP + proton + hydrogenphosphate | cytoplasm | 6.3.2.6 | Paeniclostridium_sordellii_UMC4404__.RAST.CDS.3140 | -

Subsystem: Purine synthesis